Organism: Vanilla planifolia
Source: MapMan bin assignment (PLAZA 5.0)

Genes assigned to this bin (12):
HPP92_018300, HPP92_025878, HPP92_025425, HPP92_000128, HPP92_016998, HPP92_027893, HPP92_026138, HPP92_021956, HPP92_008877, HPP92_013476, HPP92_020610, HPP92_010899

MapMan bin: Protein modification > phosphorylation > TKL protein kinase superfamily > receptor-like protein kinase (RLCK-XV)
Identifier: 18.4.1.44
Parent bin: Protein modification > phosphorylation > TKL protein kinase superfamily
